# Galactose metabolism - Pseudidiomarina andamanensis
KEGG pathway panm00052
Organism: Pseudidiomarina andamanensis (Prokaryotes > Bacteria > other Gammaproteobacteria > Pseudidiomarina)
The steps and any description are KEGG's general ones. This genome's genes are matched to them by orthology.
Only part of this genome's gene assignments is listed here.
Class: Metabolism > Carbohydrate metabolism

[Reactions]
* UDP-alpha-D-galactose <=> UDP-glucose. UDP-glucose <=> UDP-alpha-D-galactose (R00291, EC 5.1.3.2). Catalysed by UDP-glucose 4-epimerase: galE (D3795_00120).
* D-Glucose 1-phosphate <=> UDP-glucose. UTP + D-Glucose 1-phosphate <=> Diphosphate + UDP-glucose (R00289, EC 2.7.7.9). Catalysed by UTP--glucose-1-phosphate uridylyltransferase: galU (D3795_00390).
